# Arachidonic acid metabolism - Luteibacter aegosomatissinici
KEGG pathway laeo00590
Organism: Luteibacter aegosomatissinici (Prokaryotes > Bacteria > other Gammaproteobacteria > Luteibacter)
Projected from a reference pathway through KEGG orthologs, so not all of it need apply to this organism.
Only part of this genome's gene assignments is listed here.
Class: Metabolism > Lipid metabolism

## Reactions
  Phosphatidylcholine <=> Arachidonate. Phosphatidylcholine + H2O <=> 1-Acyl-sn-glycero-3-phosphocholine + Arachidonate (R01317, EC 3.1.1.4). Catalysed by phospholipase A1/A2: L2Y97_15355.
